Pentose phosphate pathway - Pseudomonas tensinigenes
KEGG pathway ptz00030
Organism: Pseudomonas tensinigenes (Prokaryotes > Bacteria > other Gammaproteobacteria > Pseudomonas)
Derived from the reference map by orthology, which does not show that the pathway is active here.
Class: Metabolism > Carbohydrate metabolism

[Pentose phosphate pathway (Pentose phosphate cycle) (module M00004, complete in this genome)]
1. beta-D-Glucose 6-phosphate => D-Glucono-1,5-lactone 6-phosphate. beta-D-Glucose 6-phosphate + NADP+ <=> D-Glucono-1,5-lactone 6-phosphate + NADPH + H+ (R02736, EC 1.1.1.363, 1.1.1.49). Catalysed by glucose-6-phosphate 1-dehydrogenase: zwf (HU718_015910), zwf (HU718_023620). Alternatively: beta-D-Glucose 6-phosphate + NAD+ <=> D-Glucono-1,5-lactone 6-phosphate + NADH + H+ (R10907, EC 1.1.1.363). Catalysed by glucose-6-phosphate 1-dehydrogenase: zwf.
2. D-Glucono-1,5-lactone 6-phosphate => 6-Phospho-D-gluconate. D-Glucono-1,5-lactone 6-phosphate + H2O <=> 6-Phospho-D-gluconate (R02035, EC 3.1.1.31). Catalysed by 6-phosphogluconolactonase: pgl (HU718_023615); 6-phosphogluconolactonase: HU718_013125.
3. 6-Phospho-D-gluconate => D-Ribulose 5-phosphate. 6-Phospho-D-gluconate + NADP+ <=> D-Ribulose 5-phosphate + CO2 + NADPH + H+ (R01528, EC 1.1.1.44). Catalysed by 6-phosphogluconate dehydrogenase: gnd (HU718_015915). Alternatively: 6-Phospho-D-gluconate + NAD+ <=> D-Ribulose 5-phosphate + CO2 + NADH + H+ (R10221, EC 1.1.1.343). Catalysed by 6-phosphogluconate dehydrogenase: gnd.
4. D-Ribulose 5-phosphate <=> D-Xylulose 5-phosphate (R01529, EC 5.1.3.1). Catalysed by ribulose-phosphate 3-epimerase: rpe (HU718_027630).
5. From the product of step 3: D-Ribulose 5-phosphate <=> D-Ribose 5-phosphate. D-Ribose 5-phosphate <=> D-Ribulose 5-phosphate (R01056, EC 5.3.1.6). Catalysed by ribose 5-phosphate isomerase A: rpiA (HU718_028950).
6. D-Ribose 5-phosphate + D-Xylulose 5-phosphate <=> Sedoheptulose 7-phosphate + D-Glyceraldehyde 3-phosphate. Sedoheptulose 7-phosphate + D-Glyceraldehyde 3-phosphate <=> D-Ribose 5-phosphate + D-Xylulose 5-phosphate (R01641, EC 2.2.1.1). Catalysed by transketolase: HU718_015295, HU718_015300, tkt (HU718_028365).
7. Sedoheptulose 7-phosphate + D-Glyceraldehyde 3-phosphate <=> D-Erythrose 4-phosphate + D-Fructose 6-phosphate (R08575, EC 2.2.1.2). Catalysed by transaldolase: tal (HU718_020650).
8. D-Erythrose 4-phosphate + D-Xylulose 5-phosphate <=> D-Fructose 6-phosphate + D-Glyceraldehyde 3-phosphate. D-Fructose 6-phosphate + D-Glyceraldehyde 3-phosphate <=> D-Erythrose 4-phosphate + D-Xylulose 5-phosphate (R01067, EC 2.2.1.1). Catalysed by transketolase: HU718_015295, HU718_015300, tkt.
9. D-Fructose 6-phosphate <=> alpha-D-Glucose 6-phosphate. alpha-D-Glucose 6-phosphate <=> D-Fructose 6-phosphate (R13199, EC 5.3.1.9). Catalysed by glucose-6-phosphate isomerase: pgi (HU718_025995).
10. alpha-D-Glucose 6-phosphate <=> beta-D-Glucose 6-phosphate (R02739, EC 5.3.1.9). Catalysed by glucose-6-phosphate isomerase: pgi.

[Entner-Doudoroff pathway, glucose-6P => glyceraldehyde-3P + pyruvate (module M00008, complete in this genome)]
1. beta-D-Glucose 6-phosphate => D-Glucono-1,5-lactone 6-phosphate. Reaction R02736 (zwf), as in step 1 of module M00004.
2. D-Glucono-1,5-lactone 6-phosphate => 6-Phospho-D-gluconate. Reaction R02035 (pgl, HU718_013125), as in step 2 of module M00004.
3. 6-Phospho-D-gluconate => 2-Dehydro-3-deoxy-6-phospho-D-gluconate. 6-Phospho-D-gluconate <=> 2-Dehydro-3-deoxy-6-phospho-D-gluconate + H2O (R02036, EC 4.2.1.12). Catalysed by phosphogluconate dehydratase: edd (HU718_023680).
4. 2-Dehydro-3-deoxy-6-phospho-D-gluconate <=> D-Glyceraldehyde 3-phosphate + Pyruvate (R05605, EC 4.1.2.14). Catalysed by 2-dehydro-3-deoxyphosphogluconate aldolase / (4S)-4-hydroxy-2-oxoglutarate aldolase: HU718_023610.

[Further reactions]
* D-Fructose 1,6-bisphosphate <=> D-Glyceraldehyde 3-phosphate. D-Fructose 1,6-bisphosphate <=> Glycerone phosphate + D-Glyceraldehyde 3-phosphate (R01068, EC 4.1.2.13). Catalysed by fructose-bisphosphate aldolase, class II: fba (HU718_028340).
* D-Ribose 5-phosphate <=> 5-Phospho-alpha-D-ribose 1-diphosphate. ATP + D-Ribose 5-phosphate <=> AMP + 5-Phospho-alpha-D-ribose 1-diphosphate (R01049, EC 2.7.6.1). Catalysed by ribose-phosphate pyrophosphokinase: HU718_025655.
* 2-Dehydro-3-deoxy-D-gluconate => 2-Dehydro-3-deoxy-6-phospho-D-gluconate. ATP + 2-Dehydro-3-deoxy-D-gluconate <=> ADP + 2-Dehydro-3-deoxy-6-phospho-D-gluconate (R01541, EC 2.7.1.45). Catalysed by 2-dehydro-3-deoxygluconokinase: HU718_013835.
* 6-Phospho-D-gluconate => 6-Phospho-2-dehydro-D-gluconate. 6-Phospho-D-gluconate + NAD+ <=> 6-Phospho-2-dehydro-D-gluconate + NADH + H+ (R02032, EC 1.1.1.43). Catalysed by phosphogluconate 2-dehydrogenase: HU718_014240.
* 6-Phospho-D-gluconate => 6-Phospho-2-dehydro-D-gluconate. 6-Phospho-D-gluconate + NADP+ <=> 6-Phospho-2-dehydro-D-gluconate + NADPH + H+ (R02034, EC 1.1.1.43). Catalysed by phosphogluconate 2-dehydrogenase: HU718_014240.
* D-Glyceraldehyde 3-phosphate => 3-Phospho-D-glycerate. D-Glyceraldehyde 3-phosphate + NADP+ + H2O <=> 3-Phospho-D-glycerate + NADPH + H+ (R01058, EC 1.2.1.9). Catalysed by glyceraldehyde-3-phosphate dehydrogenase (NADP+): HU718_016370.
* D-Fructose 1,6-bisphosphate => D-Fructose 6-phosphate. D-Fructose 1,6-bisphosphate + H2O <=> D-Fructose 6-phosphate + Orthophosphate (R00762, EC 3.1.3.11). Catalysed by fructose-1,6-bisphosphatase I: HU718_002795.
* alpha-D-Glucose 6-phosphate <=> beta-D-Fructose 6-phosphate (R02740, EC 5.3.1.9). Catalysed by glucose-6-phosphate isomerase: pgi.
* D-Gluconic acid => 6-Phospho-D-gluconate. ATP + D-Gluconic acid <=> ADP + 6-Phospho-D-gluconate (R01737, EC 2.7.1.12). Catalysed by gluconokinase: HU718_023505.
* D-Gluconic acid <=> 2-Keto-D-gluconic acid. D-Gluconic acid + NADP+ <=> 2-Keto-D-gluconic acid + NADPH + H+ (R01739, EC 1.1.1.215). Catalysed by glyoxylate/hydroxypyruvate/2-ketogluconate reductase: HU718_005805.
* 2-Keto-D-gluconic acid => 6-Phospho-2-dehydro-D-gluconate. ATP + 2-Keto-D-gluconic acid <=> ADP + 6-Phospho-2-dehydro-D-gluconate (R02658, EC 2.7.1.13). Catalysed by dehydrogluconokinase: HU718_014250.
* D-Gluconic acid => 2-Keto-D-gluconic acid. D-Gluconic acid + FAD <=> 2-Keto-D-gluconic acid + FADH2 (R01741, EC 1.1.99.3). Catalysed by gluconate 2-dehydrogenase alpha chain: HU718_001490; gluconate 2-dehydrogenase gamma chain: HU718_001495; gluconate 2-dehydrogenase (acceptor) , cytochrome c subunit: HU718_001485, HU718_015045.
* D-Glycerate => 2-Phospho-D-glycerate. D-Glycerate + ATP <=> 2-Phospho-D-glycerate + ADP (R08572, EC 2.7.1.165). Catalysed by glycerate 2-kinase: HU718_009200.
* D-Glucono-1,5-lactone => D-Gluconic acid. D-Glucono-1,5-lactone + H2O <=> D-Gluconic acid (R01519, EC 3.1.1.17). Catalysed by gluconolactonase: HU718_015290.
* D-Ribose <=> D-Ribose 5-phosphate. ATP + D-Ribose <=> ADP + D-Ribose 5-phosphate (R01051, EC 2.7.1.15). Catalysed by ribokinase: rbsK (HU718_010965).
* alpha-D-Ribose 1-phosphate <=> D-Ribose 5-phosphate (R01057, EC 5.4.2.2). Catalysed by phosphoglucomutase: pgm (HU718_014730); phosphomannomutase / phosphoglucomutase: HU718_000130.
* beta-D-Glucose <=> D-Glucono-1,5-lactone. beta-D-Glucose + NAD+ <=> D-Glucono-1,5-lactone + NADH + H+ (R01520, EC 1.1.1.47). Catalysed by glucose 1-dehydrogenase: HU718_010485.
* beta-D-Glucose <=> D-Glucono-1,5-lactone. beta-D-Glucose + NADP+ <=> D-Glucono-1,5-lactone + NADPH + H+ (R01521, EC 1.1.1.47). Catalysed by glucose 1-dehydrogenase: HU718_010485.
* 2-Amino-2-deoxy-D-gluconate => 2-Dehydro-3-deoxy-D-gluconate. 2-Amino-2-deoxy-D-gluconate <=> 2-Dehydro-3-deoxy-D-gluconate + Ammonia (R01544, EC 4.3.1.9). Catalysed by glucosaminate ammonia-lyase: trxB (HU718_005555).
* Deoxyribose <=> 2-Deoxy-D-ribose 5-phosphate. 2-Deoxy-D-ribose 5-phosphate + ADP <=> Deoxyribose + ATP (R02750, EC 2.7.1.15). Catalysed by ribokinase: rbsK.
* D-Glucose => D-Glucono-1,5-lactone. D-Glucose + Ubiquinone <=> D-Glucono-1,5-lactone + Ubiquinol (R06620, EC 1.1.5.2). Catalysed by quinoprotein glucose dehydrogenase: HU718_024735.
* D-Ribose 1,5-bisphosphate => 5-Phospho-alpha-D-ribose 1-diphosphate. D-Ribose 1,5-bisphosphate + ATP <=> 5-Phospho-alpha-D-ribose 1-diphosphate + ADP (R06836, EC 2.7.4.23). Catalysed by ribose 1,5-bisphosphokinase: phnN (HU718_023160).

[Modules complete in this genome]
* Pentose phosphate pathway (Pentose phosphate cycle) (M00004)
* PRPP biosynthesis, ribose-5P => PRPP (M00005)
* Pentose phosphate pathway, oxidative phase, glucose-6P => ribulose-5P (M00006)
* Pentose phosphate pathway, non-oxidative phase, fructose-6P => ribose-5P (M00007)
* Entner-Doudoroff pathway, glucose-6P => glyceraldehyde-3P + pyruvate (M00008)
